Organism: Trifolium pratense
Source: MapMan bin assignment (PLAZA 5.0)

Genes assigned to this bin (1):
- TPR.G24266

MapMan bin: Cellular respiration > oxidative phosphorylation > NADH dehydrogenase complex > non-core modules > component NduFS4
Identifier: 2.4.1.4.3
Parent bin: Cellular respiration > oxidative phosphorylation > NADH dehydrogenase complex > non-core modules
